Pathway: Glycolysis / Gluconeogenesis - Halorussus gelatinilyticus
KEGG pathway haxz00010
Organism: Halorussus gelatinilyticus (Prokaryotes > Archaea > Methanobacteriota > Halorussus)
Genes are placed on KEGG's reference pathway by orthology. The organism may not use every step.
Class: Metabolism > Carbohydrate metabolism

Glycolysis is the process of converting glucose into pyruvate and generating small amounts of ATP (energy) and NADH (reducing power). It is a central pathway that produces important precursor metabolites: six-carbon compounds of glucose-6P and fructose-6P and three-carbon compounds of glycerone-P, glyceraldehyde-3P, glycerate-3P, phosphoenolpyruvate, and pyruvate. Acetyl-CoA, another important precursor metabolite, is produced by oxidative decarboxylation of pyruvate. When the enzyme genes of this pathway are examined in completely sequenced genomes, the reaction steps of three-carbon compounds from glycerone-P to pyruvate form a conserved core module, which is found in almost all organisms and which sometimes contains operon structures in bacterial genomes. Gluconeogenesis is a synthesis pathway of glucose from noncarbohydrate precursors. It is essentially a reversal of glycolysis with minor variations of alternative paths.

[Gluconeogenesis, oxaloacetate => fructose-6P (module M00003, complete in this genome)]
1) Oxaloacetate => Phosphoenolpyruvate. ATP + Oxaloacetate <=> ADP + Phosphoenolpyruvate + CO2 (R00341, EC 4.1.1.49). Catalysed by phosphoenolpyruvate carboxykinase (ATP): M0R88_14690.
2) Phosphoenolpyruvate <=> 2-Phospho-D-glycerate. 2-Phospho-D-glycerate <=> Phosphoenolpyruvate + H2O (R00658, EC 4.2.1.11). Catalysed by enolase 1/2/3: eno (M0R88_13605).
3) 2-Phospho-D-glycerate <=> 3-Phospho-D-glycerate (R01518, EC 5.4.2.12). Catalysed by 2,3-bisphosphoglycerate-independent phosphoglycerate mutase: gpmI (M0R88_02500).
4) 3-Phospho-D-glycerate <=> 3-Phospho-D-glyceroyl phosphate. ATP + 3-Phospho-D-glycerate <=> ADP + 3-Phospho-D-glyceroyl phosphate (R01512, EC 2.7.2.3). Catalysed by phosphoglycerate kinase: M0R88_18345.
5) 3-Phospho-D-glyceroyl phosphate <=> D-Glyceraldehyde 3-phosphate. D-Glyceraldehyde 3-phosphate + Orthophosphate + NAD+ <=> 3-Phospho-D-glyceroyl phosphate + NADH + H+ (R01061, EC 1.2.1.59). Catalysed by glyceraldehyde-3-phosphate dehydrogenase (NAD(P)+) (phosphorylating): M0R88_09275. Alternatively: D-Glyceraldehyde 3-phosphate + Orthophosphate + NADP+ <=> 3-Phospho-D-glyceroyl phosphate + NADPH + H+ (R01063, EC 1.2.1.59). Catalysed by glyceraldehyde-3-phosphate dehydrogenase (NAD(P)+) (phosphorylating): M0R88_09275.
6) D-Glyceraldehyde 3-phosphate <=> Glycerone phosphate (R01015, EC 5.3.1.1). Catalysed by triosephosphate isomerase (TIM): tpiA (M0R88_16265).
7) Glycerone phosphate + D-Glyceraldehyde 3-phosphate <=> D-Fructose 1,6-bisphosphate. D-Fructose 1,6-bisphosphate <=> Glycerone phosphate + D-Glyceraldehyde 3-phosphate (R01068, EC 4.1.2.13). Catalysed by fructose-bisphosphate aldolase, class I: M0R88_16870; fructose-bisphosphate aldolase / 2-amino-3,7-dideoxy-D-threo-hept-6-ulosonate synthase: M0R88_11525.
8) D-Fructose 1,6-bisphosphate => D-Fructose 6-phosphate. D-Fructose 1,6-bisphosphate + H2O <=> D-Fructose 6-phosphate + Orthophosphate (R00762, EC 3.1.3.11). Catalysed by fructose-1,6-bisphosphatase I: M0R88_16875.

[Pyruvate oxidation, pyruvate => acetyl-CoA (module M00307, complete in this genome)]
1) Pyruvate + Thiamin diphosphate => 2-(alpha-Hydroxyethyl)thiamine diphosphate. Pyruvate + Thiamin diphosphate <=> 2-(alpha-Hydroxyethyl)thiamine diphosphate + CO2 (R00014, EC 1.2.4.1). Catalysed by pyruvate dehydrogenase E1 component subunit alpha: M0R88_02465, pdhA (M0R88_06950), pdhA (M0R88_13385); pyruvate dehydrogenase E1 component subunit beta: M0R88_06955.
2) 2-(alpha-Hydroxyethyl)thiamine diphosphate + Enzyme N6-(lipoyl)lysine <=> [Dihydrolipoyllysine-residue acetyltransferase] S-acetyldihydrolipoyllysine + Thiamin diphosphate (R03270, EC 1.2.4.1). Catalysed by pyruvate dehydrogenase E1 component subunit alpha: M0R88_02465, pdhA; pyruvate dehydrogenase E1 component subunit beta: M0R88_06955.
3) [Dihydrolipoyllysine-residue acetyltransferase] S-acetyldihydrolipoyllysine <=> Acetyl-CoA + Enzyme N6-(dihydrolipoyl)lysine. Acetyl-CoA + Enzyme N6-(dihydrolipoyl)lysine <=> CoA + [Dihydrolipoyllysine-residue acetyltransferase] S-acetyldihydrolipoyllysine (R02569, EC 2.3.1.12). Catalysed by pyruvate dehydrogenase E2 component (dihydrolipoyllysine-residue acetyltransferase): M0R88_06960.
  Alternative to steps 1-3: Pyruvate => Acetyl-CoA. Pyruvate + CoA + NAD+ <=> Acetyl-CoA + CO2 + NADH + H+ (R00209, EC 1.2.1.104). Catalysed by pyruvate dehydrogenase E1 component subunit alpha: M0R88_02465, pdhA; pyruvate dehydrogenase E1 component subunit beta: M0R88_06955; dihydrolipoyl dehydrogenase: lpdA (M0R88_06975); pyruvate dehydrogenase E2 component (dihydrolipoyllysine-residue acetyltransferase): M0R88_06960. Alternatively: 2 Reduced ferredoxin + Acetyl-CoA + CO2 + 2 H+ <=> 2 Oxidized ferredoxin + Pyruvate + CoA (R01196, EC 1.2.7.1, 1.2.7.11). Catalysed by pyruvate ferredoxin oxidoreductase alpha subunit: M0R88_13510; pyruvate ferredoxin oxidoreductase beta subunit: M0R88_13505; 2-oxoglutarate/2-oxoacid ferredoxin oxidoreductase subunit alpha: M0R88_11375; 2-oxoglutarate/2-oxoacid ferredoxin oxidoreductase subunit beta: M0R88_11380.
4) Enzyme N6-(dihydrolipoyl)lysine <=> Enzyme N6-(lipoyl)lysine. Enzyme N6-(dihydrolipoyl)lysine + NAD+ <=> Enzyme N6-(lipoyl)lysine + NADH + H+ (R07618, EC 1.8.1.4). Catalysed by dihydrolipoyl dehydrogenase: lpdA.

[Glycolysis (Embden-Meyerhof pathway), glucose => pyruvate (module M00001, partly present)]
1) alpha-D-Glucose => alpha-D-Glucose 6-phosphate. ATP + alpha-D-Glucose <=> ADP + alpha-D-Glucose 6-phosphate (R01786, EC 2.7.1.2). Catalysed by glucokinase: M0R88_09595.
2) alpha-D-Glucose 6-phosphate <=> D-Fructose 6-phosphate (R13199, EC 5.3.1.9). Catalysed by glucose-6-phosphate isomerase: M0R88_04255.
3) D-Fructose 6-phosphate => D-Fructose 1,6-bisphosphate. Reaction R00756 or R05805. No gene is listed for this step.
4) D-Fructose 1,6-bisphosphate <=> Glycerone phosphate + D-Glyceraldehyde 3-phosphate. Reaction R01068 (M0R88_16870, M0R88_11525), as in step 7 of module M00003.
5) Glycerone phosphate <=> D-Glyceraldehyde 3-phosphate. Reaction R01015 (tpiA), as in step 6 of module M00003.
6) D-Glyceraldehyde 3-phosphate <=> 3-Phospho-D-glyceroyl phosphate. Reaction R01061 (M0R88_09275), as in step 5 of module M00003. Alternatively: Reaction R01063 (M0R88_09275), as in step 5 of module M00003.
7) 3-Phospho-D-glyceroyl phosphate <=> 3-Phospho-D-glycerate. Reaction R01512 (M0R88_18345), as in step 4 of module M00003.
8) 3-Phospho-D-glycerate <=> 2-Phospho-D-glycerate. Reaction R01518 (gpmI), as in step 3 of module M00003.
9) 2-Phospho-D-glycerate <=> Phosphoenolpyruvate. Reaction R00658 (eno), as in step 2 of module M00003.
10) Phosphoenolpyruvate => Pyruvate. ATP + Pyruvate <=> ADP + Phosphoenolpyruvate (R00200, EC 2.7.1.40). Catalysed by pyruvate kinase: pyk (M0R88_11135).

[Further reactions]
  beta-D-Glucose => beta-D-Glucose 6-phosphate. ATP + beta-D-Glucose <=> ADP + beta-D-Glucose 6-phosphate (R01600, EC 2.7.1.2). Catalysed by glucokinase: M0R88_09595.
  alpha-D-Glucose 6-phosphate <=> beta-D-Glucose 6-phosphate (R02739, EC 5.3.1.9). Catalysed by glucose-6-phosphate isomerase: M0R88_04255.
  alpha-D-Glucose 6-phosphate <=> beta-D-Fructose 6-phosphate (R02740, EC 5.3.1.9). Catalysed by glucose-6-phosphate isomerase: M0R88_04255.
  D-Glyceraldehyde 3-phosphate => 3-Phospho-D-glycerate. D-Glyceraldehyde 3-phosphate + NADP+ + H2O <=> 3-Phospho-D-glycerate + NADPH + H+ (R01058, EC 1.2.1.90). Catalysed by glyceraldehyde-3-phosphate dehydrogenase [NAD(P)+]: M0R88_14805.
  D-Glyceraldehyde 3-phosphate => 3-Phospho-D-glycerate. D-Glyceraldehyde 3-phosphate + NAD+ + H2O <=> 3-Phospho-D-glycerate + NADH + H+ (R10860, EC 1.2.1.90). Catalysed by glyceraldehyde-3-phosphate dehydrogenase [NAD(P)+]: M0R88_14805.
  Pyruvate <=> Phosphoenolpyruvate. ATP + Pyruvate + H2O <=> AMP + Phosphoenolpyruvate + Orthophosphate (R00199, EC 2.7.9.2). Catalysed by pyruvate, water dikinase: ppsA (M0R88_11030).
  Acetyl-CoA => Acetate. ATP + Acetate + CoA <=> ADP + Acetyl-CoA + Orthophosphate (R00229, EC 6.2.1.13). Catalysed by acetate---CoA ligase (ADP-forming): M0R88_14685.
  Acetate => Acetyl-CoA. ATP + Acetate + CoA <=> AMP + Diphosphate + Acetyl-CoA (R00235, EC 6.2.1.1). Catalysed by acetyl-CoA synthetase: M0R88_08760, acs (M0R88_08770), M0R88_11785, acs (M0R88_13890), M0R88_14895, M0R88_17680.
  Acetaldehyde <=> Acetate. Acetaldehyde + NAD+ + H2O <=> Acetate + NADH + H+ (R00710, EC 1.2.1.3). Catalysed by aldehyde dehydrogenase (NAD+): M0R88_00435, M0R88_07970, M0R88_16980.
  Ethanol <=> Acetaldehyde. Ethanol + NAD+ <=> Acetaldehyde + NADH + H+ (R00754, EC 1.1.1.1). Catalysed by alcohol dehydrogenase, propanol-preferring: M0R88_10230.
  D-Glucose 1-phosphate <=> alpha-D-Glucose 6-phosphate (R00959, EC 5.4.2.2). Catalysed by phosphomannomutase / phosphoglucomutase: glmM (M0R88_07740).

[Compounds on the reference map, across all species]
Pyruvate; Acetyl-CoA; D-Glucose; Acetate; Oxaloacetate; Thiamin diphosphate; Phosphoenolpyruvate; Acetaldehyde; D-Fructose 6-phosphate; D-Glucose 1-phosphate; Glycerone phosphate; D-Glyceraldehyde 3-phosphate; (S)-Lactate; 3-Phospho-D-glycerate; beta-D-Glucose; 3-Phospho-D-glyceroyl phosphate; alpha-D-Glucose; D-Fructose 1,6-bisphosphate; Ethanol; 2-Phospho-D-glycerate; alpha-D-Glucose 6-phosphate; 2,3-Bisphospho-D-glycerate; beta-D-Glucose 6-phosphate; Salicin; 2-(alpha-Hydroxyethyl)thiamine diphosphate; Arbutin; Arbutin 6-phosphate; Salicin 6-phosphate; Enzyme N6-(lipoyl)lysine; Enzyme N6-(dihydrolipoyl)lysine; [Dihydrolipoyllysine-residue acetyltransferase] S-acetyldihydrolipoyllysine

[Modules complete in this genome]
  Glycolysis, core module involving three-carbon compounds (M00002)
  Gluconeogenesis, oxaloacetate => fructose-6P (M00003)
  Pyruvate oxidation, pyruvate => acetyl-CoA (M00307)

[Related pathways]
  Citrate cycle (TCA cycle); Pentose phosphate pathway; Starch and sucrose metabolism; Pyruvate metabolism; Propanoate metabolism; Carbon fixation by Calvin cycle
